Guanine degradation in Penicillium subrubescens

Class: Purine metabolism. Proteins placed by automatic annotation (unreviewed entries).

Sub-pathway: xanthine from guanine
Step 1 of 1: guanine deaminase (EC 3.5.4.3). Genes: PENSUB_529 (A0A1Q5UMS1)
  guanine + H2O + H(+) = xanthine + NH4(+) [RHEA:14665]
